# Amino sugar and nucleotide sugar metabolism - Methylotuvimicrobium buryatense
KEGG pathway mbur00520
Organism: Methylotuvimicrobium buryatense (Prokaryotes > Bacteria > other Gammaproteobacteria > Methylotuvimicrobium)
Projected from a reference pathway through KEGG orthologs, so not all of it need apply to this organism.
Class: Metabolism > Glycan biosynthesis and metabolism

UDP-MurNAc biosynthesis, Fru-6P => UDP-MurNAc (module M00995, complete in this genome):
1) D-Fructose 6-phosphate => D-Glucosamine 6-phosphate. L-Glutamine + D-Fructose 6-phosphate <=> L-Glutamate + D-Glucosamine 6-phosphate (R00768, EC 2.6.1.16). Catalysed by glutamine---fructose-6-phosphate transaminase (isomerizing): glmS (EQU24_02275).
2) D-Glucosamine 6-phosphate <=> alpha-D-Glucosamine 1-phosphate. alpha-D-Glucosamine 1-phosphate <=> D-Glucosamine 6-phosphate (R02060, EC 5.4.2.10). Catalysed by phosphoglucosamine mutase: EQU24_09510.
3) alpha-D-Glucosamine 1-phosphate => N-Acetyl-alpha-D-glucosamine 1-phosphate. Acetyl-CoA + alpha-D-Glucosamine 1-phosphate <=> CoA + N-Acetyl-alpha-D-glucosamine 1-phosphate (R05332, EC 2.3.1.157). Catalysed by bifunctional UDP-N-acetylglucosamine pyrophosphorylase / glucosamine-1-phosphate N-acetyltransferase: glmU (EQU24_02270).
4) N-Acetyl-alpha-D-glucosamine 1-phosphate => UDP-N-acetyl-alpha-D-glucosamine. UTP + N-Acetyl-alpha-D-glucosamine 1-phosphate <=> Diphosphate + UDP-N-acetyl-alpha-D-glucosamine (R00416, EC 2.7.7.23). Catalysed by bifunctional UDP-N-acetylglucosamine pyrophosphorylase / glucosamine-1-phosphate N-acetyltransferase: glmU.
5) UDP-N-acetyl-alpha-D-glucosamine => UDP-N-acetyl-3-(1-carboxyvinyl)-D-glucosamine. Phosphoenolpyruvate + UDP-N-acetyl-alpha-D-glucosamine <=> UDP-N-acetyl-3-(1-carboxyvinyl)-D-glucosamine + Orthophosphate (R00660, EC 2.5.1.7). Catalysed by UDP-N-acetylglucosamine 1-carboxyvinyltransferase: murA (EQU24_03135).
6) UDP-N-acetyl-3-(1-carboxyvinyl)-D-glucosamine => UDP-N-acetylmuramate. UDP-N-acetylmuramate + NAD+ <=> UDP-N-acetyl-3-(1-carboxyvinyl)-D-glucosamine + NADH + H+ (R03191, EC 1.3.1.98). Catalysed by UDP-N-acetylmuramate dehydrogenase: murB (EQU24_19695). Alternatively: UDP-N-acetylmuramate + NADP+ <=> UDP-N-acetyl-3-(1-carboxyvinyl)-D-glucosamine + NADPH + H+ (R03192, EC 1.3.1.98). Catalysed by UDP-N-acetylmuramate dehydrogenase: murB.

UDP-MurNAc biosynthesis, anhMurNAc => UDP-MurNAc (module M00996, complete in this genome):
1) 1,6-Anhydro-N-acetyl-beta-muramate => N-Acetylmuramic acid 6-phosphate. ATP + 1,6-Anhydro-N-acetyl-beta-muramate + H2O <=> ADP + N-Acetylmuramic acid 6-phosphate (R12755, EC 2.7.1.170). Catalysed by anhydro-N-acetylmuramic acid kinase: EQU24_02720.
2) N-Acetylmuramic acid 6-phosphate => N-Acetylmuramate. N-Acetylmuramic acid 6-phosphate + H2O <=> N-Acetylmuramate + Orthophosphate (R11785, EC 3.1.3.105). Catalysed by N-acetyl-D-muramate 6-phosphate phosphatase: EQU24_13140.
3) N-Acetylmuramate => N-Acetylmuramic acid alpha-1-phosphate. N-Acetylmuramate + ATP <=> N-Acetylmuramic acid alpha-1-phosphate + ADP (R11024, EC 2.7.1.221). Catalysed by N-acetylmuramate 1-kinase: EQU24_18690.
4) N-Acetylmuramic acid alpha-1-phosphate => UDP-N-acetylmuramate. N-Acetylmuramic acid alpha-1-phosphate + UTP <=> UDP-N-acetylmuramate + Diphosphate (R11025, EC 2.7.7.99). Catalysed by N-acetyl-alpha-D-muramate 1-phosphate uridylyltransferase: EQU24_18695.

UDP-Glc biosynthesis, Glc => UDP-Glc (module M00549, complete in this genome):
1) alpha-D-Glucose => alpha-D-Glucose 6-phosphate. ATP + alpha-D-Glucose <=> ADP + alpha-D-Glucose 6-phosphate (R01786, EC 2.7.1.2). Catalysed by glucokinase: glk (EQU24_03480).
2) alpha-D-Glucose 6-phosphate <=> D-Glucose 1-phosphate. D-Glucose 1-phosphate <=> alpha-D-Glucose 6-phosphate (R00959, EC 5.4.2.2). Catalysed by phosphoglucomutase: EQU24_12975; phosphomannomutase / phosphoglucomutase: EQU24_00740.
3) D-Glucose 1-phosphate <=> UDP-glucose. UTP + D-Glucose 1-phosphate <=> Diphosphate + UDP-glucose (R00289, EC 2.7.7.9). Catalysed by UTP--glucose-1-phosphate uridylyltransferase: galU (EQU24_14970).

GDP-Man biosynthesis, Fru-6P => GDP-Man (module M01000, complete in this genome):
1) D-Fructose 6-phosphate <=> D-Mannose 6-phosphate. D-Mannose 6-phosphate <=> D-Fructose 6-phosphate (R00772, EC 5.3.1.8). Catalysed by mannose-1-phosphate guanylyltransferase / mannose-6-phosphate isomerase: EQU24_14975.
2) D-Mannose 6-phosphate <=> D-Mannose 1-phosphate (R01818, EC 5.4.2.8). Catalysed by phosphomannomutase: EQU24_04545; phosphomannomutase / phosphoglucomutase: EQU24_00740.
3) D-Mannose 1-phosphate <=> GDP-mannose. GTP + D-Mannose 1-phosphate <=> Diphosphate + GDP-mannose (R00885, EC 2.7.7.13). Catalysed by mannose-1-phosphate guanylyltransferase / mannose-6-phosphate isomerase: EQU24_14975.

UDP-GlcA/GalA biosynthesis, UDP-Glc => UDP-GlcA => UDP-GalA (module M00999, complete in this genome):
1) UDP-glucose => UDP-glucuronate. UDP-glucose + H2O + 2 NAD+ <=> UDP-glucuronate + 2 NADH + 2 H+ (R00286, EC 1.1.1.22). Catalysed by UDPglucose 6-dehydrogenase: EQU24_02430.
2) UDP-glucuronate <=> UDP-D-galacturonate (R01385, EC 5.1.3.6). Catalysed by UDP-glucuronate 4-epimerase: EQU24_11425.

Further reactions:
  UDP-glucose <=> UDP-alpha-D-galactose (R00291, EC 5.1.3.2). Catalysed by UDP-glucose 4-epimerase: EQU24_06740, galE (EQU24_14990).
  UDP-N-acetyl-alpha-D-glucosamine <=> UDP-N-acetyl-D-mannosamine (R00420, EC 5.1.3.14). Catalysed by UDP-N-acetylglucosamine 2-epimerase (non-hydrolysing): EQU24_13945.
  Chitin => N-Acetyl-D-glucosamine. Chitin + H2O <=> N-Acetyl-D-glucosamine + Chitin (R01206, EC 3.2.1.14). Catalysed by chitinase: EQU24_05395.
  N-Acetyl-D-glucosamine => N-Acetyl-alpha-D-glucosamine 1-phosphate. N-Acetyl-D-glucosamine + ATP <=> N-Acetyl-alpha-D-glucosamine 1-phosphate + ADP (R08968, EC 2.7.1.162, 2.7.1.-). Catalysed by N-acetylmuramate 1-kinase: EQU24_18690.
  Chitin => Chitobiose. Chitin + H2O <=> Chitobiose + Chitin (R02334, EC 3.2.1.14). Catalysed by chitinase: EQU24_05395.
  Chitobiose => N-Acetyl-D-glucosamine. Chitobiose + H2O <=> 2 N-Acetyl-D-glucosamine (R00022, EC 3.2.1.52). Catalysed by beta-N-acetylhexosaminidase: nagZ (EQU24_18720).
  alpha-D-Glucose 6-phosphate <=> beta-D-Fructose 6-phosphate (R02740, EC 5.3.1.9). Catalysed by glucose-6-phosphate isomerase: EQU24_00585.
  alpha-D-Glucose 6-phosphate <=> D-Fructose 6-phosphate (R13199, EC 5.3.1.9). Catalysed by glucose-6-phosphate isomerase: EQU24_00585.
  D-Glucose 1-phosphate <=> ADP-glucose. ATP + D-Glucose 1-phosphate <=> Diphosphate + ADP-glucose (R00948, EC 2.7.7.27). Catalysed by glucose-1-phosphate adenylyltransferase: glgC (EQU24_18660).
  D-Glucose 1-phosphate <=> CDP-glucose. CTP + D-Glucose 1-phosphate <=> Diphosphate + CDP-glucose (R00956, EC 2.7.7.33). Catalysed by glucose-1-phosphate cytidylyltransferase: rfbF (EQU24_17775).
  D-Glucose 1-phosphate => dTDP-glucose. dTTP + D-Glucose 1-phosphate <=> Diphosphate + dTDP-glucose (R02328, EC 2.7.7.24). Catalysed by glucose-1-phosphate thymidylyltransferase: rfbA (EQU24_06720), rfbA (EQU24_06925), rfbA (EQU24_18450).
  D-Fructose => D-Fructose 6-phosphate. ATP + D-Fructose <=> ADP + D-Fructose 6-phosphate (R00760, EC 2.7.1.4). Catalysed by fructokinase: EQU24_03055.

Modules complete in this genome:
  UDP-Glc biosynthesis, Glc => UDP-Glc (M00549)
  UDP-GlcNAc biosynthesis, prokaryotes, Fru-6P => UDP-GlcNAc (M00909)
  UDP-MurNAc biosynthesis, Fru-6P => UDP-MurNAc (M00995)
  UDP-GlcA/GalA biosynthesis, UDP-Glc => UDP-GlcA => UDP-GalA (M00999)
  UDP-MurNAc biosynthesis, anhMurNAc => UDP-MurNAc (M00996)
  GDP-Man biosynthesis, Fru-6P => GDP-Man (M01000)
